One subsystem of Hypericibacter-adhaerens (paromita98/RECONSTRUCTION-OF-GENOME-SCALE-METABOLIC-MODEL), a genome-scale metabolic model of Hypericibacter adhaerens: 4 reactions.

1. rxn04646, EC 1.14.12.26
   H+ + O2 + NADH + Trichlorobenzene A -> NAD + 3,4,6-Trichloro-cis-1,2-dihydroxycyclohexa-3,5-diene  (cytosol)

2. rxn04671, EC 1.14.12.26
   H+ + O2 + NADH + Chlorobenzene -> NAD + 3-Chloro-cis-1,2-dihydroxycyclohexa-3,5-diene  (cytosol)

3. RXN-9853, EC 1.14.12.26
   H+ + O2 + NADH + 1,3-Dichlorobenzene -> NAD + (1R,2S)-3,5-dichlorocyclohexa-3,5-diene-1,2-diol  (cytosol)

4. RXN-9878, EC 1.14.12.26
   H+ + O2 + NADH + o-Dichlorobenzene -> NAD + (1R,2S)-3,4-dichlorocyclohexa-3,5-diene-1,2-diol  (cytosol)

Subsystem: 3,4-dichlorotoluene degradation